Pathway: Nicotinate and nicotinamide metabolism - Syntrophus aciditrophicus
KEGG pathway sat00760
Organism: Syntrophus aciditrophicus (Prokaryotes > Bacteria > Thermodesulfobacteriota > Syntrophus)
Projected from a reference pathway through KEGG orthologs, so not all of it need apply to this organism.
Class: Metabolism > Metabolism of cofactors and vitamins

NAD biosynthesis, aspartate => quinolinate => NAD (module M00115, partly present):
1) L-Aspartate => Iminoaspartate. L-Aspartate + Oxygen <=> Iminoaspartate + Hydrogen peroxide (R00481, EC 1.4.3.16). Catalysed by L-aspartate oxidase: SYN_00424, SYN_00729.
2) Iminoaspartate => Quinolinate. Reaction R04292. No gene is listed for this step.
3) Quinolinate => Nicotinate D-ribonucleotide. Nicotinate D-ribonucleotide + Diphosphate + CO2 <=> Quinolinate + 5-Phospho-alpha-D-ribose 1-diphosphate (R03348, EC 2.4.2.19). Catalysed by nicotinate-nucleotide pyrophosphorylase (carboxylating): SYN_02885.
4) Nicotinate D-ribonucleotide <=> Deamino-NAD+. ATP + Nicotinate D-ribonucleotide <=> Diphosphate + Deamino-NAD+ (R03005, EC 2.7.7.18). Catalysed by nicotinate-nucleotide adenylyltransferase: SYN_02003.
5) Deamino-NAD+ => NAD+. ATP + Deamino-NAD+ + L-Glutamine + H2O <=> AMP + Diphosphate + NAD+ + L-Glutamate (R00257, EC 6.3.5.1). Catalysed by NAD+ synthase (glutamine-hydrolysing): SYN_01307.

Further reactions:
- Nicotinate D-ribonucleotide => Nicotinate D-ribonucleoside. Nicotinate D-ribonucleotide + H2O <=> Nicotinate D-ribonucleoside + Orthophosphate (R03346, EC 3.1.3.5). Catalysed by 5'/3'-nucleotidase: SYN_01984.
- Deamino-NAD+ => Nicotinate D-ribonucleotide. Deamino-NAD+ + H2O <=> AMP + Nicotinate D-ribonucleotide (R03004, EC 3.6.1.22). Catalysed by NAD+ diphosphatase: SYN_00716.
- NAD+ => Nicotinamide D-ribonucleotide. NAD+ + H2O <=> AMP + Nicotinamide D-ribonucleotide (R00103, EC 3.6.1.22). Catalysed by NAD+ diphosphatase: SYN_00716.
- Nicotinamide D-ribonucleotide <=> NAD+. ATP + Nicotinamide D-ribonucleotide <=> Diphosphate + NAD+ (R00137, EC 2.7.7.18). Catalysed by nicotinate-nucleotide adenylyltransferase: SYN_02003.
- NAD+ => NADP+. ATP + NAD+ <=> ADP + NADP+ (R00104, EC 2.7.1.23). Catalysed by NAD+ kinase: SYN_02863.
- NAD+ => Nicotinamide. NAD+ + Histone N6-acetyl-L-lysine + H2O <=> Nicotinamide + Histone-L-lysine + O-Acetyl-ADP-ribose + H+ (R10633, EC 2.3.1.286). Catalysed by NAD-dependent protein deacetylase/lipoamidase: SYN_00042, SYN_01020.
- NAD+ => Nicotinamide. NAD+ + Protein N6-acetyl-L-lysine + H2O <=> Nicotinamide + Protein lysine + O-Acetyl-ADP-ribose + H+ (R10634, EC 2.3.1.286). Catalysed by NAD-dependent protein deacetylase/lipoamidase: SYN_00042, SYN_01020.
- Nicotinamide D-ribonucleotide => Nicotinamide-beta-riboside. Nicotinamide D-ribonucleotide + H2O <=> Nicotinamide-beta-riboside + Orthophosphate (R02323, EC 3.1.3.5). Catalysed by 5'/3'-nucleotidase: SYN_01984.

Other genes on the map:
- SYN_01258: quinolinate synthetase
- SYN_02758: quinolinate synthetase
